# Ascorbate and aldarate metabolism - Metarhizium robertsii
KEGG pathway maj00053
Organism: Metarhizium robertsii (Eukaryotes > Fungi > Ascomycetes > Sordariomycetes)
Derived from the reference map by orthology, which does not show that the pathway is active here.
Class: Metabolism > Carbohydrate metabolism

Reactions
UDP-glucose => UDP-glucuronate. UDP-glucose + H2O + 2 NAD+ <=> UDP-glucuronate + 2 NADH + 2 H+ (R00286, EC 1.1.1.22). Catalysed by UDPglucose 6-dehydrogenase: MAA_02815.
D-Glucuronate <=> L-Gulonate. L-Gulonate + NADP+ <=> D-Glucuronate + NADPH + H+ (R01481, EC 1.1.1.2). Catalysed by alcohol dehydrogenase (NADP+): MAA_09396, MAA_09669.
myo-Inositol => D-Glucuronate. myo-Inositol + Oxygen <=> D-Glucuronate + H2O (R01184, EC 1.13.99.1). Catalysed by inositol oxygenase: MAA_00294.

Other genes on the map
MAA_10124: NADP-dependent alcohol dehydrogenase
